Urate degradation in Streptomyces hawaiiensis

Class: Purine metabolism. Proteins placed by automatic annotation (unreviewed entries).

Sub-pathway: (S)-allantoin from urate
Step 1 of 3: factor independent urate hydroxylase (EC 1.7.3.3). Genes: pucL (CEB94_32780, A0A6G5RLN9)
  urate + O2 + H2O = 5-hydroxyisourate + H2O2 [RHEA:21368]
